# Cell cycle organisation > mitosis and meiosis > chromosome segregation > kinetochore proteins > NDC80 outer kinetochore complex > component NUF2

Organism: Pisum sativum
Source: MapMan bin assignment (PLAZA 5.0)

Genes assigned to this bin (1):
- Psat7g062000

Identifier: 13.3.2.3.2.2
Parent bin: Cell cycle organisation > mitosis and meiosis > chromosome segregation > kinetochore proteins > NDC80 outer kinetochore complex
